Polypeptide chain elongation in Achromobacter aloeverae

Class: Protein biosynthesis. Proteins placed by automatic annotation (unreviewed entries).

Other members. Genes: efp (C7R54_05760, A0A4V1MSU0)
